D-Glutamine and D-glutamate metabolism in Aeromonas bestiarum
Subsystem of Aeromonas_bestiarum_S14_bc14_testmultiplegenomes (TheMEMOLab/SalmonMicrobialGenomeAtlas_SMGA), a genome-scale metabolic model of Aeromonas bestiarum. It holds 3 reactions and 3 genes.
The model file names no subsystems; reactions are grouped by the subsystem or pathway that their identifiers have in BiGG, VMH, KEGG or MetaCyc, so a group may be only a fragment of its pathway.

1. glutamate racemase, EC 5.1.1.3
   L-Glutamate ⇌ D-Glutamate  (cytosol)
   Genes: Aeromonas_bestiarum_S14_bc14__testmultiplegenomes.RAST.CDS.645

2. UDP N acetylmuramoyl L alanine D glutamate ligaseADP forming, EC 6.3.2.9
   ATP + D-Glutamate + UDP-N-acetylmuramoyl-L-alanine → H+ + ADP + Phosphate + UDP-N-acetylmuramoyl-L-alanyl-D-glutamate  (cytosol)
   Genes: Aeromonas_bestiarum_S14_bc14__testmultiplegenomes.RAST.CDS.96

3. UDP N acetylmuramate L alanine ligase ADP forming, EC 6.3.2.8
   ATP + L-Alanine + UDP-N-acetylmuramate → H+ + ADP + Phosphate + UDP-N-acetylmuramoyl-L-alanine  (cytosol)
   Genes: Aeromonas_bestiarum_S14_bc14__testmultiplegenomes.RAST.CDS.93